Pathway: Tyrosine metabolism - Alteromonas naphthalenivorans
KEGG pathway alt00350
Organism: Alteromonas naphthalenivorans (Prokaryotes > Bacteria > other Gammaproteobacteria > Alteromonas)
Genes are placed on KEGG's reference pathway by orthology. The organism may not use every step.
Class: Metabolism > Amino acid metabolism

## Tyrosine degradation, tyrosine => homogentisate (module M00044, partly present)
1) L-Tyrosine <=> 3-(4-Hydroxyphenyl)pyruvate. L-Tyrosine + 2-Oxoglutarate <=> 3-(4-Hydroxyphenyl)pyruvate + L-Glutamate (R00734, EC 2.6.1.1, 2.6.1.9). Catalysed by aspartate aminotransferase: ambt_09075; histidinol-phosphate aminotransferase: ambt_00855, ambt_06085, ambt_04665.
2) 3-(4-Hydroxyphenyl)pyruvate => Homogentisate. 3-(4-Hydroxyphenyl)pyruvate + Oxygen <=> Homogentisate + CO2 (R02521, EC 1.13.11.27). Catalysed by 4-hydroxyphenylpyruvate dioxygenase: ambt_11005.
3) Homogentisate => 4-Maleylacetoacetate. Homogentisate + Oxygen <=> 4-Maleylacetoacetate (R02519, EC 1.13.11.5). Catalysed by homogentisate 1,2-dioxygenase: ambt_11000.
4) 4-Maleylacetoacetate <=> 4-Fumarylacetoacetate (R03181, EC 5.2.1.2). Catalysed by maleylacetoacetate isomerase: ambt_17990, ambt_12995.
5) 4-Fumarylacetoacetate => Acetoacetate + Fumarate. Acetoacetate + Fumarate <=> 4-Fumarylacetoacetate + H2O (R01364, EC 3.7.1.2). Catalysed by fumarylacetoacetate (FAA) hydrolase: ambt_13000.

## Further reactions
* 2,5-Dihydroxybenzoate => Maleylpyruvate. 2,5-Dihydroxybenzoate + Oxygen <=> Maleylpyruvate (R02656, EC 1.13.11.4). Catalysed by gentisate 1,2-dioxygenase: ambt_17930, ambt_17985.
* 3-Fumarylpyruvate => Pyruvate + Fumarate. 3-Fumarylpyruvate + H2O <=> Fumarate + Pyruvate (R01085, EC 3.7.1.20). Catalysed by fumarylpyruvate hydrolase: ambt_17925, ambt_17980.
* Succinate semialdehyde => Succinate. Succinate semialdehyde + NAD+ + H2O <=> Succinate + NADH + H+ (R00713, EC 1.2.1.16). Catalysed by succinate-semialdehyde dehydrogenase / glutarate-semialdehyde dehydrogenase: ambt_21440.
* Succinate semialdehyde => Succinate. Succinate semialdehyde + NADP+ + H2O <=> Succinate + NADPH + H+ (R00714, EC 1.2.1.16, 1.2.1.79). Catalysed by succinate-semialdehyde dehydrogenase / glutarate-semialdehyde dehydrogenase: ambt_21440.
* 3,4-Dihydroxyphenylethyleneglycol <=> 3,4-Dihydroxymandelaldehyde. 3,4-Dihydroxyphenylethyleneglycol + NAD+ <=> 3,4-Dihydroxymandelaldehyde + NADH + H+ (R04880, EC 1.1.1.1). Catalysed by S-(hydroxymethyl)glutathione dehydrogenase / alcohol dehydrogenase: ambt_01940.
